Organism: Rhodovulum steppense. Proteins placed by automatic annotation (unreviewed entries).

Member: dTDP-4-dehydrorhamnose 3,5-epimerase (EC 5.1.3.13). Genes: EV216_1367 (A0A4R1YHU8)
  dTDP-4-dehydro-6-deoxy-alpha-D-glucose = dTDP-4-dehydro-beta-L-rhamnose [RHEA:16969]
Member: dTDP-4-dehydrorhamnose reductase (EC 1.1.1.133). Genes: EV216_1369 (A0A4R1YI20)
  dTDP-beta-L-rhamnose + NADP(+) = dTDP-4-dehydro-beta-L-rhamnose + NADPH + H(+) [RHEA:21796]

Pathway: dTDP-L-rhamnose biosynthesis (carbohydrate biosynthesis) in Rhodovulum steppense.
